A KEGG organism pathway
Organism: Gossypium arboreum (tree cotton) (Eukaryotes > Plants > Eudicots > Mallow family)
Projected from a reference pathway through KEGG orthologs, so not all of it need apply to this organism.

## Reactions
* Crotonoyl-CoA => (S)-3-Hydroxybutanoyl-CoA. (S)-3-Hydroxybutanoyl-CoA <=> Crotonoyl-CoA + H2O (R03026, EC 4.2.1.17). Catalysed by enoyl-CoA hydratase: 108460724.
* Acetoacetyl-CoA => Acetyl-CoA. 2 Acetyl-CoA <=> CoA + Acetoacetyl-CoA (R00238, EC 2.3.1.9). Catalysed by acetyl-CoA C-acetyltransferase: 108474110, 108483761.
* L-Lysine => N6-(L-1,3-Dicarboxypropyl)-L-lysine. N6-(L-1,3-Dicarboxypropyl)-L-lysine + NADP+ + H2O <=> L-Lysine + 2-Oxoglutarate + NADPH + H+ (R00716, EC 1.5.1.8). Catalysed by alpha-aminoadipic semialdehyde synthase: 108486121.
* N6-(L-1,3-Dicarboxypropyl)-L-lysine <=> L-2-Aminoadipate 6-semialdehyde. N6-(L-1,3-Dicarboxypropyl)-L-lysine + NAD+ + H2O <=> L-Glutamate + L-2-Aminoadipate 6-semialdehyde + NADH + H+ (R02313, EC 1.5.1.9). Catalysed by alpha-aminoadipic semialdehyde synthase: 108486121.
* L-2-Aminoadipate 6-semialdehyde => L-2-Aminoadipate. L-2-Aminoadipate 6-semialdehyde + NAD+ + H2O <=> L-2-Aminoadipate + NADH + H+ (R03102, EC 1.2.1.31). Catalysed by aldehyde dehydrogenase family 7 member A1: 108473666.
* L-2-Aminoadipate 6-semialdehyde => L-2-Aminoadipate. L-2-Aminoadipate 6-semialdehyde + NADP+ + H2O <=> L-2-Aminoadipate + NADPH + H+ (R03103, EC 1.2.1.31). Catalysed by aldehyde dehydrogenase family 7 member A1: 108473666.
* [Dihydrolipoyllysine-residue succinyltransferase] S-glutaryldihydrolipoyllysine => Glutaryl-CoA. Glutaryl-CoA + Enzyme N6-(dihydrolipoyl)lysine <=> CoA + [Dihydrolipoyllysine-residue succinyltransferase] S-glutaryldihydrolipoyllysine (R02571, EC 2.3.1.61). Catalysed by 2-oxoglutarate dehydrogenase E2 component (dihydrolipoamide succinyltransferase): 108449923, 108470317, 108484046.
* Enzyme N6-(dihydrolipoyl)lysine => Enzyme N6-(lipoyl)lysine. Enzyme N6-(dihydrolipoyl)lysine + NAD+ <=> Enzyme N6-(lipoyl)lysine + NADH + H+ (R07618, EC 1.8.1.4). Catalysed by dihydrolipoyl dehydrogenase: 108456762, 108457062, 108476075.
* L-Pipecolate => (S)-2,3,4,5-Tetrahydropyridine-2-carboxylate. L-Pipecolate + Oxygen <=> (S)-2,3,4,5-Tetrahydropyridine-2-carboxylate + Hydrogen peroxide (R02204, EC 1.5.3.7). Catalysed by sarcosine oxidase / L-pipecolate oxidase: 108486417.
* Protein lysine => Protein N6-methyl-L-lysine. Protein lysine + S-Adenosyl-L-methionine <=> Protein N6-methyl-L-lysine + S-Adenosyl-L-homocysteine (R03875, EC 2.1.1.354, 2.1.1.355, 2.1.1.356, 2.1.1.357, 2.1.1.368, 2.1.1.369, 2.1.1.60). Catalysed by [histone H3]-lysine9 N-trimethyltransferase EHMT: 108456814, 108460800, 108470114; [histone H3]-lysine4/36 N-trimethyltransferase SMYD: 108458121; [histone H3]-lysine27 N-trimethyltransferase EZH2: 108479536; [histone H3]-lysine36 N-dimethyltransferase SETMAR: 108470885; calmodulin-lysine N-methyltransferase: 108481925; [histone H3]-lysine4 N-trimethyltransferase ATXR3: 108475913; [histone H3]-lysine9 N-dimethyltransferase: 108453504, 108463804, 108474127; [histone H3]-lysine27 N-methyltransferase: 108471168, 108481935.
* Protein N6-methyl-L-lysine => Protein N6,N6-dimethyl-L-lysine. S-Adenosyl-L-methionine + Protein N6-methyl-L-lysine <=> S-Adenosyl-L-homocysteine + Protein N6,N6-dimethyl-L-lysine (R04866, EC 2.1.1.354, 2.1.1.355, 2.1.1.356, 2.1.1.357, 2.1.1.368, 2.1.1.60). Catalysed by [histone H3]-lysine9 N-trimethyltransferase EHMT: 108456814, 108460800, 108470114; [histone H3]-lysine4/36 N-trimethyltransferase SMYD: 108458121; [histone H3]-lysine27 N-trimethyltransferase EZH2: 108479536; [histone H3]-lysine36 N-dimethyltransferase SETMAR: 108470885; calmodulin-lysine N-methyltransferase: 108481925; [histone H3]-lysine4 N-trimethyltransferase ATXR3: 108475913; [histone H3]-lysine9 N-dimethyltransferase: 108453504, 108463804, 108474127.
* Protein N6,N6-dimethyl-L-lysine => Protein N6,N6,N6-trimethyl-L-lysine. S-Adenosyl-L-methionine + Protein N6,N6-dimethyl-L-lysine <=> S-Adenosyl-L-homocysteine + Protein N6,N6,N6-trimethyl-L-lysine (R04867, EC 2.1.1.354, 2.1.1.355, 2.1.1.356, 2.1.1.60). Catalysed by [histone H3]-lysine9 N-trimethyltransferase EHMT: 108456814, 108460800, 108470114; [histone H3]-lysine4/36 N-trimethyltransferase SMYD: 108458121; [histone H3]-lysine27 N-trimethyltransferase EZH2: 108479536; calmodulin-lysine N-methyltransferase: 108481925; [histone H3]-lysine4 N-trimethyltransferase ATXR3: 108475913.
* 4-Trimethylammoniobutanal => 4-Trimethylammoniobutanoate. 4-Trimethylammoniobutanal + NAD+ + H2O <=> 4-Trimethylammoniobutanoate + NADH + H+ (R03283, EC 1.2.1.3). Catalysed by aldehyde dehydrogenase (NAD+): 108452532, 108454985, 108458013, 108465053, 108466978, 108470750, 108474904, 108477187, 108479632, 108486541; aldehyde dehydrogenase family 7 member A1: 108473666.

Name of this pathway: Lysine degradation - Gossypium arboreum (tree cotton)
KEGG pathway gab00310
Class: Metabolism > Amino acid metabolism
